Organism: Skermanella aerolata. Proteins placed by automatic annotation (unreviewed entries).

Member: phosphogluconate dehydratase (EC 4.2.1.12). Genes: edd (SAE02_07640, A0A512DJG5)
  6-phospho-D-gluconate = 2-dehydro-3-deoxy-6-phospho-D-gluconate + H2O [RHEA:17277]

Pathway: Entner-Doudoroff pathway (carbohydrate metabolism) in Skermanella aerolata.
